Organism: Equus asinus. Proteins placed by automatic annotation (unreviewed entries).

Member: succinate-semialdehyde dehydrogenase (NAD(+)) (EC 1.2.1.24); succinate-semialdehyde dehydrogenase [NAD(P)(+)] (EC 1.2.1.16). Genes: ALDH5A1 (A0A8C4LLZ3)
  succinate semialdehyde + NAD(+) + H2O = succinate + NADH + 2 H(+) [RHEA:13217]

Pathway: 4-aminobutanoate degradation (amino-acid degradation) in Equus asinus.
